One subsystem of EMBL GEMs Arcticibacter svalbardensis MN12 7, a genome-scale metabolic model of Arcticibacter svalbardensis MN12 7: 11 reactions and 17 genes.
The model file names no subsystems; reactions are grouped by the subsystem or pathway that their identifiers have in BiGG, VMH, KEGG or MetaCyc, so a group may be only a fragment of its pathway.

1. Dimethyl sulfoxide reductase (Demethylmenaquinol 8)
   2-Demethylmenaquinol 8 [cytosol] + Dimethyl sulfoxide [extracellular space] → 2-Demethylmenaquinone 8 [cytosol] + Dimethyl sulfide [extracellular space] + H2O [extracellular space]

2. Glucose dehydrogenase (ubiquinone-8 as acceptor) (periplasm)
   Ubiquinone-8 [cytosol] + D-Glucose [periplasm] + H2O [periplasm] → Ubiquinol-8 [cytosol] + D-Gluconate [periplasm] + H+ [periplasm]
   Genes: WP_040300621.1

3. L-Lactate dehydrogenase (ubiquinone), EC 1.1.2.3
   L-Lactate + Ubiquinone-8 → Pyruvate + Ubiquinol-8  (cytosol)
   Genes: (WP_016193584.1 and WP_016194863.1 and WP_016195315.1) or (WP_016193584.1 and WP_016195315.1 and WP_016196106.1)

4. Pyruvate oxidase
   H2O + Pyruvate + Ubiquinone-8 → Acetate + CO2 + Ubiquinol-8  (cytosol)
   Genes: WP_016195675.1

5. L-Lactate dehydrogenase (menaquinone), EC 1.1.2.3
   L-Lactate + Menaquinone 8 → Menaquinol 8 + Pyruvate  (cytosol)
   Genes: (WP_016193584.1 and WP_016194863.1 and WP_016195315.1) or (WP_016193584.1 and WP_016195315.1 and WP_016196106.1)

6. NADH dehydrogenase (ubiquinone-8 )
   H+ + NADH + Ubiquinone-8 → NAD+ + Ubiquinol-8  (cytosol)
   Genes: WP_016193832.1

7. NADPH Quinone Reductase (Ubiquinone-8)
   H+ + NADPH + Ubiquinone-8 → NADP+ + Ubiquinol-8  (cytosol)
   Genes: WP_016194908.1

8. NAD transhydrogenase, EC 1.6.1.3
   NAD+ + NADPH → NADH + NADP+  (cytosol)
   Genes: WP_016195885.1 or (WP_016194328.1 and WP_016194330.1)

9. QRr
   H+ + NADPH + Ubiquinone → NADP+ + Ubiquinol  (cytosol)
   Genes: WP_016196366.1

10. NAD(P) transhydrogenase (periplasm), EC 1.6.1.1
   NADH [cytosol] + NADP+ [cytosol] + 2 H+ [periplasm] → 2 H+ [cytosol] + NAD+ [cytosol] + NADPH [cytosol]
   Genes: WP_016194328.1 and WP_016194330.1

11. Thioredoxin reductase (NADPH), EC 1.8.1.9
   H+ + NADPH + Oxidized thioredoxin → NADP+ + Reduced thioredoxin  (cytosol)
   Genes: WP_016194071.1 or WP_016195758.1 or WP_016196173.1 or WP_016196984.1 or (WP_016196984.1 and WP_016197163.1)

Genes: WP_040300621.1, WP_016193584.1, WP_016194863.1, WP_016195315.1, WP_016196106.1, WP_016193832.1, WP_016194908.1, WP_016195885.1, WP_016194328.1, WP_016194330.1, WP_016195675.1, WP_016196366.1, WP_016194071.1, WP_016195758.1, WP_016196173.1, WP_016196984.1, WP_016197163.1

Subsystem: Oxidative Phosphorylation